One subsystem of Frankia sp. Ccl3 (ModelSEED/ProjectNotebooks), a genome-scale metabolic model of Frankia sp.: 3 reactions and 3 genes.
The model file names no subsystems; reactions are grouped by the subsystem or pathway that their identifiers have in BiGG, VMH, KEGG or MetaCyc, so a group may be only a fragment of its pathway.

1. Geranylgeranyl-diphosphate:geranylgeranyl-diphosphate, EC 2.5.1.32, 2.5.1.99
   2 Geranylgeranyl diphosphate → Prephytoene diphosphate + PPi  (cytosol)
   Genes: peg_808 or peg_809 or peg_1365

2. prephytoene diphosphate:geranylgeranyl-diphosphate, EC 2.5.1.32
   Prephytoene diphosphate → 15-cis-Phytoene + PPi  (cytosol)
   Genes: peg_808 or peg_809 or peg_1365

3. prephytoene diphosphate:geranylgeranyl-diphosphate, EC 2.5.1.32
   Prephytoene diphosphate → Phytoene + PPi  (cytosol)
   Genes: peg_808 or peg_809 or peg_1365

Genes: peg_808, peg_809, peg_1365

Subsystem: Carotenoid biosynthesis